CNTFR
Organism: Sus scrofa

Ligands in cell-cell communication lists:
- CLCF1: listed by ConnectomeDB2025; inferred from the human pair; PMID 11285233, 11294841
- CNTF (Ciliary neurotrophic factor): listed by ConnectomeDB2025; inferred from the human pair; PMID 16051226, 7810882, 8627290
- CRLF1: listed by ConnectomeDB2025; inferred from the human pair; PMID 10966616, 23355913
- LGALS13: listed by ConnectomeDB2025; inferred from the human pair; PMID 10966616